Pathway: Phosphonate and phosphinate metabolism - Serratia fonticola GS2
KEGG pathway sfg00440
Organism: Serratia fonticola GS2 (Prokaryotes > Bacteria > Enterobacteria > Serratia)
Projected from a reference pathway through KEGG orthologs, so not all of it need apply to this organism.
Class: Metabolism > Metabolism of other amino acids

[Reactions]
- Methylphosphonate => alpha-D-Ribose 1-methylphosphonate 5-triphosphate. ATP + Methylphosphonate <=> alpha-D-Ribose 1-methylphosphonate 5-triphosphate + Adenine (R10185, EC 2.7.8.37). Catalysed by alpha-D-ribose 1-methylphosphonate 5-triphosphate synthase subunit PhnL: AV650_06110; alpha-D-ribose 1-methylphosphonate 5-triphosphate synthase subunit PhnI: AV650_06125; alpha-D-ribose 1-methylphosphonate 5-triphosphate synthase subunit PhnH: phnH (AV650_06130); alpha-D-ribose 1-methylphosphonate 5-triphosphate synthase subunit PhnG: AV650_06135.
- alpha-D-Ribose 1-methylphosphonate 5-triphosphate => alpha-D-Ribose 1-methylphosphonate 5-phosphate. alpha-D-Ribose 1-methylphosphonate 5-triphosphate + H2O <=> alpha-D-Ribose 1-methylphosphonate 5-phosphate + Diphosphate (R10186, EC 3.6.1.63). Catalysed by alpha-D-ribose 1-methylphosphonate 5-triphosphate diphosphatase: AV650_06105.
- alpha-D-Ribose 1-methylphosphonate 5-phosphate => Methane + alpha-D-Ribose 1,2-cyclic phosphate 5-phosphate. alpha-D-Ribose 1-methylphosphonate 5-phosphate + S-Adenosyl-L-methionine + Reduced acceptor <=> alpha-D-Ribose 1,2-cyclic phosphate 5-phosphate + Methane + L-Methionine + 5'-Deoxyadenosine + Acceptor (R10204, EC 4.7.1.1). Catalysed by alpha-D-ribose 1-methylphosphonate 5-phosphate C-P lyase: AV650_06120.
- alpha-D-Ribose 1,2-cyclic phosphate 5-phosphate => D-Ribose 1,5-bisphosphate. alpha-D-Ribose 1,2-cyclic phosphate 5-phosphate + H2O <=> D-Ribose 1,5-bisphosphate (R10205, EC 3.1.4.55). Catalysed by phosphoribosyl 1,2-cyclic phosphate phosphodiesterase: phnP (AV650_06095), AV650_10300.
